# Secondary metabolism > terpenoids > mevalonate pathway

Organism: Chenopodium quinoa
Source: MapMan bin assignment (MapMan store resource 546)

Secondary metabolism > terpenoids > mevalonate pathway > acetyl-CoA C-acyltransferase (5):
aur62017117-ra, aur62029123-ra, aur62032395-ra, aur62032397-ra, aur62036470-ra

Secondary metabolism > terpenoids > mevalonate pathway > 3-hydroxy-3-methylglutaryl-CoA synthase (2):
- aur62017311-ra
- aur62010579-ra

Secondary metabolism > terpenoids > mevalonate pathway > 3-hydroxy-3-methylglutaryl-CoA reductase (4):
aur62003717-ra, aur62010210-ra, aur62013199-ra, aur62044351-ra

Secondary metabolism > terpenoids > mevalonate pathway > mevalonate kinase (2):
aur62000841-ra, aur62005132-ra

Secondary metabolism > terpenoids > mevalonate pathway > phosphomevalonate kinase (2):
- aur62007367-ra
- aur62018622-ra

Secondary metabolism > terpenoids > mevalonate pathway > mevalonate diphosphate decarboxylase (2):
- aur62007446-ra
- aur62027288-ra

Secondary metabolism > terpenoids > mevalonate pathway > isopentenyl diphosphate isomerase (2):
- aur62000306-ra
- aur62006651-ra

Identifier: 9.1.1
Parent bin: Secondary metabolism > terpenoids
Child terms with annotated genes: Secondary metabolism > terpenoids > mevalonate pathway > acetyl-CoA C-acyltransferase (5); Secondary metabolism > terpenoids > mevalonate pathway > 3-hydroxy-3-methylglutaryl-CoA synthase (2); Secondary metabolism > terpenoids > mevalonate pathway > 3-hydroxy-3-methylglutaryl-CoA reductase (4); Secondary metabolism > terpenoids > mevalonate pathway > mevalonate kinase (2); Secondary metabolism > terpenoids > mevalonate pathway > phosphomevalonate kinase (2); Secondary metabolism > terpenoids > mevalonate pathway > mevalonate diphosphate decarboxylase (2); Secondary metabolism > terpenoids > mevalonate pathway > isopentenyl diphosphate isomerase (2)
